Vitamin B12 metabolism in Helicobacter canis NCTC 12740
Subsystem of AGORA2 Helicobacter canis NCTC 12740, a genome-scale metabolic model of Helicobacter canis NCTC 12740, version 2.01. It holds 9 reactions and 1 gene.
Reactions are grouped by the subsystem they have in other AGORA2 strains.

- ATP + Cobinamide + H+ <-> Adenosyl cobinamide + triphosphate(5-) in the cytoplasm. Cobinamide adenyltransferase (EC 2.5.1.17), no gene assigned.
- Adenosyl cobinamide + ATP -> Adenosyl cobinamide phosphate + ADP + H+ in the cytoplasm. Adenosyl cobinamide kinase (EC 2.7.1.156), no gene assigned.
- Adenosyl cobinamide phosphate + GTP + H+ -> Adenosine-GDP-cobinamide + Diphosphate in the cytoplasm. Adenosyl cobinamide phosphate guanyltransferase (EC 2.7.1.156), no gene assigned.
- Adenosine-GDP-cobinamide + N1-(alpha-D-ribosyl)-5,6-dimethylbenzimidazole -> Adenosylcobalamin + GMP + H+ in the cytoplasm. Adenosylcobalamin 5-phosphate synthase (EC 3.1.3.73), no gene assigned.
- 2 S-Adenosyl-L-methionine + Coproporphyrinogen III -> 2 CO2 + 2 5-Deoxyadenosine + 2 L-methionine + Protoporphyrinogen IX in the cytoplasm. Oxygen Independent coproporphyrinogen-III oxidase (EC 1.3.99.22), encoded by HMPREF2087_RS02835.
- N1-(5-Phospho-alpha-D-ribosyl)-5,6-dimethylbenzimidazole + H2O -> phosphate + N1-(alpha-D-ribosyl)-5,6-dimethylbenzimidazole in the cytoplasm. alpha-ribazole 5-phosphate phosphatase (EC 3.1.3.-), no gene assigned.
- 2 S-Adenosyl-L-methionine + Uroporphyrinogen III -> 2 S-Adenosyl-L-homocysteine + dihydrosirohydrochlorin + H+ in the cytoplasm. uroporphyrinogen methyltransferase (EC 2.1.1.107), no gene assigned.
- dihydrosirohydrochlorin + NAD+ -> H+ + NADH + sirohydrochlorin in the cytoplasm. sirohydrochlorin dehydrogenase (NAD) (EC 1.3.1.76, 2.1.1.107), no gene assigned.
- Fe2+ + sirohydrochlorin -> 3 H+ + Siroheme in the cytoplasm. sirohydrochlorin ferrochelatase (EC 2.1.1.107, 1.3.1.76, 4.99.1.4), no gene assigned.